Nucleotide metabolism > deoxynucleotides > biosynthesis > ribonucleoside-diphosphate reductase heterodimer > small subunit
Brassica rapa, MapMan bin assignment (PLAZA 5.0)

Identifier: 6.3.1.1.2
Parent bin: Nucleotide metabolism > deoxynucleotides > biosynthesis > ribonucleoside-diphosphate reductase heterodimer

Genes assigned to this bin (3):
- BraA02t08511Z
- BraA06t27076Z
- BraA07t28674Z
